EMBL GEMs Prochlorococcus marinus str MIT 9313 MIT9313: Amino acids and related molecules
Organism: Prochlorococcus marinus str MIT 9313 MIT9313
6 reactions and 3 genes.
The model file names no subsystems; reactions are grouped by the subsystem or pathway that their identifiers have in BiGG, VMH, KEGG or MetaCyc, so a group may be only a fragment of its pathway.

1. Imidazole glycerol 3 phosphate synthase, EC 2.4.2.-, 4.1.3.-, 4.3.2.
   L-Glutamine + 5-[(5-phospho-1-deoxyribulos-1-ylamino)methylideneamino]-1-(5-phosphoribosyl)imidazole-4-carboxamide => 5-Amino-1-(5-Phospho-D-ribosyl)imidazole-4-carboxamide + D-erythro-1-(Imidazol-4-yl)glycerol 3-phosphate + L-Glutamate + 2 H+  (cytosol)
   Genes: WP_011129479.1

2. Histidinol phosphate transaminase, EC 2.6.1.9
   L-Glutamate + 3-(Imidazol-4-yl)-2-oxopropyl phosphate => 2-Oxoglutarate + H+ + L-Histidinol phosphate  (cytosol)
   Genes: WP_011130500.1

3. Ornithine transacetylase, EC 2.3.1.35
   N2-Acetyl-L-ornithine + L-Glutamate <=> N-Acetyl-L-glutamate + L Ornithine  (cytosol)

4. Ornithine carbamoyltransferase, EC 2.1.3.3
   Carbamoyl phosphate + L Ornithine <=> L-Citrulline + H+ + Phosphate  (cytosol)

5. L methionine S oxide reductase  trdrd, EC 1.8.4.13, 1.8.4.14
   Reduced thioredoxin + L Methionine S oxide => H2O + L-Methionine + Oxidized thioredoxin  (cytosol)
   Genes: WP_011130776.1

6. L methionine S oxide reductase  H2O2
   Hydrogen peroxide + L-Methionine => H2O + L Methionine S oxide  (cytosol)
   Genes: WP_011130776.1